Peptidoglycan biosynthesis - Runella sp. SP2
KEGG pathway rup00550
Organism: Runella sp. SP2 (Prokaryotes > Bacteria > Bacteroidota > Runella)
Projected from a reference pathway through KEGG orthologs, so not all of it need apply to this organism.
Class: Metabolism > Glycan biosynthesis and metabolism

Peptidoglycan is a macromolecule made of long aminosugar strands cross-linked by short peptides. It forms the cell wall in bacteria surrounding the cytoplasmic membrane. The glycan strands are typically comprised of repeating N-acetylglucosamine (GlcNAc) and N-acetylmuramic acid (MurNAc) disaccharides. Each MurNAc is linked to a peptide of three to five amino acid residues. Disaccharide subunits are first assembled on the cytoplasmic side of the bacterial membrane on a polyisoprenoid anchor (lipid I and II). Polymerization of disaccharide subunits by transglycosylases and cross-linking of glycan strands by transpeptidases occur on the other side of the membrane. Bacterial cell wall biosynthesis inhibitors form a major class of antibiotics.

Reactions
* UDP-N-acetyl-alpha-D-glucosamine => UDP-N-acetyl-3-(1-carboxyvinyl)-D-glucosamine. Phosphoenolpyruvate + UDP-N-acetyl-alpha-D-glucosamine <=> UDP-N-acetyl-3-(1-carboxyvinyl)-D-glucosamine + Orthophosphate (R00660, EC 2.5.1.7). Catalysed by UDP-N-acetylglucosamine 1-carboxyvinyltransferase: murA (DTQ70_11285).
* UDP-N-acetyl-3-(1-carboxyvinyl)-D-glucosamine => UDP-N-acetylmuramate. UDP-N-acetylmuramate + NAD+ <=> UDP-N-acetyl-3-(1-carboxyvinyl)-D-glucosamine + NADH + H+ (R03191, EC 1.3.1.98). Catalysed by UDP-N-acetylmuramate dehydrogenase: DTQ70_19660.
* UDP-N-acetylmuramate => UDP-N-acetylmuramoyl-L-alanine. ATP + UDP-N-acetylmuramate + L-Alanine <=> ADP + Orthophosphate + UDP-N-acetylmuramoyl-L-alanine (R03193, EC 6.3.2.8). Catalysed by UDP-N-acetylmuramate--alanine ligase: DTQ70_23575.
* UDP-N-acetylmuramoyl-L-alanine => UDP-N-acetylmuramoyl-L-alanyl-D-glutamate. ATP + UDP-N-acetylmuramoyl-L-alanine + D-Glutamate <=> ADP + Orthophosphate + UDP-N-acetylmuramoyl-L-alanyl-D-glutamate (R02783, EC 6.3.2.9). Catalysed by UDP-N-acetylmuramoylalanine--D-glutamate ligase: murD (DTQ70_23590).
* UDP-N-acetylmuramoyl-L-alanyl-gamma-D-glutamyl-L-lysine + D-Alanyl-D-alanine => UDPMurNAc(oyl-L-Ala-D-gamma-Glu-L-Lys-D-Ala-D-Ala). ATP + UDP-N-acetylmuramoyl-L-alanyl-gamma-D-glutamyl-L-lysine + D-Alanyl-D-alanine <=> ADP + Orthophosphate + UDPMurNAc(oyl-L-Ala-D-gamma-Glu-L-Lys-D-Ala-D-Ala) (R04573, EC 6.3.2.10). Catalysed by Alr-MurF fusion protein: DTQ70_02915; UDP-N-acetylmuramoyl-tripeptide--D-alanyl-D-alanine ligase: DTQ70_19365.
* UDPMurNAc(oyl-L-Ala-D-gamma-Glu-L-Lys-D-Ala-D-Ala) + di-trans,poly-cis-Undecaprenyl phosphate => MurAc(oyl-L-Ala-D-gamma-Glu-L-Lys-D-Ala-D-Ala)-diphospho-undecaprenol. UDPMurNAc(oyl-L-Ala-D-gamma-Glu-L-Lys-D-Ala-D-Ala) + di-trans,poly-cis-Undecaprenyl phosphate <=> UMP + MurAc(oyl-L-Ala-D-gamma-Glu-L-Lys-D-Ala-D-Ala)-diphospho-undecaprenol (R05629, EC 2.7.8.13). Catalysed by phospho-N-acetylmuramoyl-pentapeptide-transferase: DTQ70_22575.
* MurAc(oyl-L-Ala-D-gamma-Glu-L-Lys-D-Ala-D-Ala)-diphospho-undecaprenol => Undecaprenyl-diphospho-N-acetylmuramoyl-(N-acetylglucosamine)-L-alanyl-gamma-D-glutamyl-L-lysyl-D-alanyl-D-alanine. MurAc(oyl-L-Ala-D-gamma-Glu-L-Lys-D-Ala-D-Ala)-diphospho-undecaprenol + UDP-N-acetyl-alpha-D-glucosamine <=> Undecaprenyl-diphospho-N-acetylmuramoyl-(N-acetylglucosamine)-L-alanyl-gamma-D-glutamyl-L-lysyl-D-alanyl-D-alanine + UDP (R05662, EC 2.4.1.227). Catalysed by UDP-N-acetylglucosamine--N-acetylmuramyl-(pentapeptide) pyrophosphoryl-undecaprenol N-acetylglucosamine transferase: murG (DTQ70_23580).
* UDP-N-acetylmuramoyl-L-alanyl-D-glutamate => UDP-N-acetylmuramoyl-L-alanyl-gamma-D-glutamyl-meso-2,6-diaminopimelate. ATP + UDP-N-acetylmuramoyl-L-alanyl-D-glutamate + meso-2,6-Diaminoheptanedioate <=> ADP + Orthophosphate + UDP-N-acetylmuramoyl-L-alanyl-gamma-D-glutamyl-meso-2,6-diaminopimelate (R02788, EC 6.3.2.13). Catalysed by UDP-N-acetylmuramoyl-L-alanyl-D-glutamate--2,6-diaminopimelate ligase: DTQ70_21780.
* UDP-N-acetylmuramoyl-L-alanyl-gamma-D-glutamyl-meso-2,6-diaminopimelate + D-Alanyl-D-alanine => UDP-N-acetylmuramoyl-L-alanyl-D-glutamyl-6-carboxy-L-lysyl-D-alanyl-D-alanine. ATP + UDP-N-acetylmuramoyl-L-alanyl-gamma-D-glutamyl-meso-2,6-diaminopimelate + D-Alanyl-D-alanine <=> ADP + Orthophosphate + UDP-N-acetylmuramoyl-L-alanyl-D-glutamyl-6-carboxy-L-lysyl-D-alanyl-D-alanine (R04617, EC 6.3.2.10). Catalysed by Alr-MurF fusion protein: DTQ70_02915; UDP-N-acetylmuramoyl-tripeptide--D-alanyl-D-alanine ligase: DTQ70_19365.
* UDP-N-acetylmuramoyl-L-alanyl-D-glutamyl-6-carboxy-L-lysyl-D-alanyl-D-alanine + di-trans,poly-cis-Undecaprenyl phosphate => Undecaprenyl-diphospho-N-acetylmuramoyl-L-alanyl-D-glutamyl-meso-2,6-diaminopimeloyl-D-alanyl-D-alanine. UDP-N-acetylmuramoyl-L-alanyl-D-glutamyl-6-carboxy-L-lysyl-D-alanyl-D-alanine + di-trans,poly-cis-Undecaprenyl phosphate <=> UMP + Undecaprenyl-diphospho-N-acetylmuramoyl-L-alanyl-D-glutamyl-meso-2,6-diaminopimeloyl-D-alanyl-D-alanine (R05630, EC 2.7.8.13). Catalysed by phospho-N-acetylmuramoyl-pentapeptide-transferase: DTQ70_22575.
* Undecaprenyl-diphospho-N-acetylmuramoyl-L-alanyl-D-glutamyl-meso-2,6-diaminopimeloyl-D-alanyl-D-alanine => Undecaprenyl-diphospho-N-acetylmuramoyl-(N-acetylglucosamine)-L-alanyl-D-glutamyl-meso-2,6-diaminopimeloyl-D-alanyl-D-alanine. Undecaprenyl-diphospho-N-acetylmuramoyl-L-alanyl-D-glutamyl-meso-2,6-diaminopimeloyl-D-alanyl-D-alanine + UDP-N-acetyl-alpha-D-glucosamine <=> Undecaprenyl-diphospho-N-acetylmuramoyl-(N-acetylglucosamine)-L-alanyl-D-glutamyl-meso-2,6-diaminopimeloyl-D-alanyl-D-alanine + UDP (R05032, EC 2.4.1.227). Catalysed by UDP-N-acetylglucosamine--N-acetylmuramyl-(pentapeptide) pyrophosphoryl-undecaprenol N-acetylglucosamine transferase: murG.
* UDP-N-acetyl-3-(1-carboxyvinyl)-D-glucosamine => UDP-N-acetylmuramate. UDP-N-acetylmuramate + NADP+ <=> UDP-N-acetyl-3-(1-carboxyvinyl)-D-glucosamine + NADPH + H+ (R03192, EC 1.3.1.98). Catalysed by UDP-N-acetylmuramate dehydrogenase: DTQ70_19660.
* D-Alanine <=> D-Alanyl-D-alanine. ATP + 2 D-Alanine <=> ADP + Orthophosphate + D-Alanyl-D-alanine (R01150, EC 6.3.2.4). Catalysed by D-alanine-D-alanine ligase: DTQ70_00370.
* trans,trans-Farnesyl diphosphate => di-trans,poly-cis-Undecaprenyl diphosphate. trans,trans-Farnesyl diphosphate + 8 Isopentenyl diphosphate <=> di-trans,poly-cis-Undecaprenyl diphosphate + 8 Diphosphate (R06447, EC 2.5.1.31). Catalysed by undecaprenyl diphosphate synthase: DTQ70_19875.
* di-trans,poly-cis-Undecaprenyl diphosphate => di-trans,poly-cis-Undecaprenyl phosphate. di-trans,poly-cis-Undecaprenyl diphosphate + H2O <=> di-trans,poly-cis-Undecaprenyl phosphate + Orthophosphate (R05627, EC 3.6.1.27). Catalysed by undecaprenyl-diphosphatase: DTQ70_07710; undecaprenyl-diphosphatase: DTQ70_00310.

Other genes on the map
* DTQ70_25800: monofunctional biosynthetic peptidoglycan transglycosylase [K03814; EC 2.4.99.28]
* DTQ70_08400: penicillin-binding protein [K05366; EC 2.4.99.28, 3.4.16.4]
* DTQ70_10270: penicillin-binding protein [K05366; EC 2.4.99.28, 3.4.16.4]
* pbpC (DTQ70_25670): penicillin-binding protein 1C [K05367; EC 2.4.99.28]
* DTQ70_07555: peptidoglycan glycosyltransferase [K05515; EC 3.4.16.4]
* DTQ70_28930: PASTA domain-containing protein [K03587; EC 3.4.16.4]
* DTQ70_29135: D-alanyl-D-alanine carboxypeptidase/D-alanyl-D-alanine-endopeptidase [K07259; EC 3.4.16.4, 3.4.21.-]
* DTQ70_29830: class A beta-lactamase-related serine hydrolase [K21469; EC 3.4.16.4]
